Pathway: Ribosome - Pseudomonas fulva
KEGG pathway pfv03010
Organism: Pseudomonas fulva (Prokaryotes > Bacteria > other Gammaproteobacteria > Pseudomonas)
Derived from the reference map by orthology, which does not show that the pathway is active here.
Class: Genetic Information Processing > Translation

Genes
- Psefu_2022: ribosomal protein S1 [K02945]
- Psefu_3432: ribosomal protein S2 [K02967]
- Psefu_0646: ribosomal protein S3 [K02982]
- Psefu_0664: ribosomal protein S4 [K02986]
- Psefu_0657: ribosomal protein S5 [K02988]
- Psefu_4097: 30S ribosomal protein S6 [K02990]
- Psefu_0636: ribosomal protein S7 [K02992]
- Psefu_0654: ribosomal protein S8 [K02994]
- Psefu_0780: ribosomal protein S9 [K02996]
- Psefu_0639: 30S ribosomal protein S10 [K02946]
- Psefu_0663: 30S ribosomal protein S11 [K02948]
- Psefu_0635: ribosomal protein S12 [K02950]
- Psefu_0662: 30S ribosomal protein S13 [K02952]
- Psefu_0653: 30S ribosomal protein S14 [K02954]
- Psefu_3581: ribosomal protein S15 [K02956]
- Psefu_1042: 30S ribosomal protein S16 [K02959]
- Psefu_0649: 30S ribosomal protein S17 [K02961]
- Psefu_4096: 30S ribosomal protein S18 [K02963]
- Psefu_0644: ribosomal protein S19 [K02965]
- Psefu_0736: 30S ribosomal protein S20 [K02968]
- Psefu_3958: 30S ribosomal protein S21 [K02970]
- Psefu_0630: ribosomal protein L1 [K02863]
- Psefu_0643: ribosomal protein L2 [K02886]
- Psefu_0640: 50S ribosomal protein L3 [K02906]
- Psefu_0641: ribosomal protein L4/L1e [K02926]
- Psefu_0652: ribosomal protein L5 [K02931]
- Psefu_0655: ribosomal protein L6 [K02933]
- Psefu_0632: 50S ribosomal protein L7/L12 [K02935]
- Psefu_4094: 50S ribosomal protein L9 [K02939]
- Psefu_0631: 50S ribosomal protein L10 [K02864]
- Psefu_0629: ribosomal protein L11 [K02867]
- Psefu_0779: ribosomal protein L13 [K02871]
- Psefu_0650: ribosomal protein L14 [K02874]
- Psefu_0659: ribosomal protein L15 [K02876]
- Psefu_0647: ribosomal protein L16 [K02878]
- Psefu_0666: 50S ribosomal protein L17 [K02879]
- Psefu_0656: ribosomal protein L18 [K02881]
- Psefu_1045: 50S ribosomal protein L19 [K02884]
- Psefu_2753: 50S ribosomal protein L20 [K02887]
- Psefu_0730: 50S ribosomal protein L21 [K02888]
- Psefu_0645: ribosomal protein L22 [K02890]
- Psefu_0642: Ribosomal protein L25/L23 [K02892]
- Psefu_0651: ribosomal protein L24 [K02895]
- Psefu_0920: 50S ribosomal protein L25 [K02897]
- Psefu_0731: 50S ribosomal protein L27 [K02899]
- Psefu_4300: 50S ribosomal protein L28 [K02902]
- Psefu_0648: ribosomal protein L29 [K02904]
- Psefu_0658: ribosomal protein L30 [K02907]
- Psefu_0417: 50S ribosomal protein L31 [K02909]
- Psefu_2732: 50S ribosomal protein L32 [K02911]
- Psefu_4299: 50S ribosomal protein L33 [K02913]
- Psefu_4496: 50S ribosomal protein L34 [K02914]
- Psefu_2754: 50S ribosomal protein L35 [K02916]
- Psefu_0661: 50S ribosomal protein L36 [K02919]
- Psefu_R0001: 16S ribosomal RNA [K01977]
- Psefu_R0042: 16S ribosomal RNA [K01977]
- Psefu_R0019: 16S ribosomal RNA [K01977]
- Psefu_R0009: 16S ribosomal RNA [K01977]
- Psefu_R0022: 23S ribosomal RNA [K01980]
- Psefu_R0004: 23S ribosomal RNA [K01980]
- Psefu_R0012: 23S ribosomal RNA [K01980]
- Psefu_R0039: 23S ribosomal RNA [K01980]
- Psefu_R0005: 5S ribosomal RNA [K01985]
- Psefu_R0023: 5S ribosomal RNA [K01985]
- Psefu_R0013: 5S ribosomal RNA [K01985]
- Psefu_R0038: 5S ribosomal RNA [K01985]
